Organism: Cribrihabitans marinus. Proteins placed by automatic annotation (unreviewed entries).

Sub-pathway: lipid IV(A) from (3R)-3-hydroxytetradecanoyl-[acyl-carrier-protein] and UDP-N-acetyl-alpha-D-glucosamine
Step 1 of 6: acyl-[acyl-carrier-protein]--UDP-N-acetylglucosamine O-acyltransferase (EC 2.3.1.129). Genes: lpxA (SAMN05444007_101174, A0A1H6QIN0)
  a (3R)-hydroxyacyl-[ACP] + UDP-N-acetyl-alpha-D-glucosamine = a UDP-3-O-[(3R)-3-hydroxyacyl]-N-acetyl-alpha-D-glucosamine + holo-[ACP] [RHEA:67812]
Step 2 of 6: UDP-3-O-acyl-N-acetylglucosamine deacetylase (EC 3.5.1.108). Genes: lpxC (SAMN05444007_105202, A0A1H6ZTD8)
  a UDP-3-O-[(3R)-3-hydroxyacyl]-N-acetyl-alpha-D-glucosamine + H2O = a UDP-3-O-[(3R)-3-hydroxyacyl]-alpha-D-glucosamine + acetate [RHEA:67816]
Step 6 of 6: tetraacyldisaccharide 4'-kinase (EC 2.7.1.130). Genes: lpxK (SAMN05444007_104144, A0A1H6XQ03)
  a lipid A disaccharide + ATP = a lipid IVA + ADP + H(+) [RHEA:67840]

Pathway: lipid IV(A) biosynthesis (glycolipid biosynthesis) in Cribrihabitans marinus.
